Pathway: Integrated stress response (ISR) signaling pathway - Thalassobaculum sp. OXR-137
KEGG pathway thar04156
Organism: Thalassobaculum sp. OXR-137 (Prokaryotes > Bacteria > Alphaproteobacteria > Thalassobaculum)
Derived from the reference map by orthology, which does not show that the pathway is active here.
Class: Cellular Processes > Cell growth and death

Genes:
dnaK (T8K17_05245): molecular chaperone DnaK [K04043]
groL (T8K17_07030): chaperonin GroEL [K04077; EC 5.6.1.7]
groL (T8K17_18270): chaperonin GroEL [K04077; EC 5.6.1.7]
groL (T8K17_24160): chaperonin GroEL [K04077; EC 5.6.1.7]
htpG (T8K17_23995): molecular chaperone HtpG [K04079]
T8K17_05710: gamma-glutamylcyclotransferase [K07232; EC 4.3.2.7]
T8K17_06390: gamma-glutamylcyclotransferase [K07232; EC 4.3.2.7]
